Cell cycle organisation > mitosis and meiosis > meiotic recombination > meiotic crossover > FIGL1-FLIP meiotic crossover regulator complex > component FLIP
Secale cereale, MapMan bin assignment (PLAZA 5.0)

Identifier: 13.3.5.5.5.2
Parent bin: Cell cycle organisation > mitosis and meiosis > meiotic recombination > meiotic crossover > FIGL1-FLIP meiotic crossover regulator complex

Genes assigned to this bin (2):
- GWHGASIY037613
- GWHGASIY037609
